A KEGG organism pathway
Organism: Mycobacterium malmoense (Prokaryotes > Bacteria > Actinomycetota > Mycobacterium)
Projected from a reference pathway through KEGG orthologs, so not all of it need apply to this organism.

## Reactions
- L-Methionine => S-Adenosyl-L-methionine. Orthophosphate + Diphosphate + S-Adenosyl-L-methionine <=> ATP + L-Methionine + H2O (R00177, EC 2.5.1.6). Catalysed by S-adenosylmethionine synthetase: metK (K3U93_09990).
- cis-beta-D-Glucosyl-2-hydroxycinnamate => cis-2-Hydroxycinnamate. cis-beta-D-Glucosyl-2-hydroxycinnamate + H2O <=> cis-2-Hydroxycinnamate + D-Glucose (R04998, EC 3.2.1.21). Catalysed by beta-glucosidase: K3U93_01785.

Name of this pathway: Biosynthesis of various plant secondary metabolites - Mycobacterium malmoense
KEGG pathway mmam00999
Class: Metabolism > Biosynthesis of other secondary metabolites
